Murein Biosynthesis in Parafilimonas terrae DSM 28286
Subsystem of EMBL GEMs Parafilimonas terrae DSM 28286, a genome-scale metabolic model of Parafilimonas terrae DSM 28286. It holds 12 reactions and 7 genes.
The model file names no subsystems; reactions are grouped by the subsystem or pathway that their identifiers have in BiGG, VMH, KEGG or MetaCyc, so a group may be only a fragment of its pathway.

1. N-Acetylneuraminate pyruvate-lyase (ACNPLYS), EC 2.5.1.56
   N-Acetyl-D-mannosamine + H2O + Phosphoenolpyruvate -> N-Acetylneuraminate + Phosphate  (cytosol)
   Genes: WP_090659169.1

2. Murein D,D-carboxypeptidase (murein5p3p) (periplasm) (MDDCP5pp), EC 3.4.16.4
   H2O + Two linked disacharide pentapeptide and tripeptide murein units (uncrosslinked, middle of chain) -> D-Alanine + Two linked disacharide tetrapeptide and tripeptide murein units (uncrosslinked, middle of chain)  (periplasm)
   Genes: WP_090656948.1

3. Murein polymerizing transglycosylase (MPTG)
   2 Undecaprenyl-diphospho-N-acetylmuramoyl-(N-acetylglucosamine)-L-ala-D-glu-meso-2,6-diaminopimeloyl-D-ala-D-ala [cytosol] -> 2 H+ [cytosol] + 2 Undecaprenyl diphosphate [cytosol] + Two linked disacharide pentapeptide murein units (uncrosslinked, middle of chain) [periplasm]
   Genes: WP_090657688.1 or WP_090658807.1 or WP_090662921.1

4. Murein crosslinking transpeptidase 1A:(A2pm->D-ala) (periplasm) (MCTP1App)
   Two linked disacharide pentapeptide murein units (uncrosslinked, middle of chain) -> D-Alanine + Two disacharide linked murein units, pentapeptide crosslinked tetrapeptide (A2pm->D-ala) (middle of chain)  (periplasm)
   Genes: WP_090657688.1 or WP_090662732.1

5. Murein D,D-carboxypeptidase (murein5px4p) (periplasm) (MDDCP1pp), EC 3.4.16.4
   H2O + Two disacharide linked murein units, pentapeptide crosslinked tetrapeptide (A2pm->D-ala) (middle of chain) -> D-Alanine + Two disacharide linked murein units, tetrapeptide corsslinked tetrapeptide (A2pm->D-ala) (middle of chain)  (periplasm)
   Genes: WP_090656948.1

6. Murein crosslinking transpeptidase 1B:(A2pm->A2pm) (periplasm) (MCTP1Bpp)
   Two linked disacharide pentapeptide murein units (uncrosslinked, middle of chain) -> D-Alanyl-D-alanine + Two disacharide linked murein units, pentapeptide corsslinked tripeptide (A2pm->A2pm) (middle of chain)  (periplasm)
   Genes: WP_090657688.1 or WP_090662732.1

7. Murein L,D-carboxypeptidase (murein5px3p) (periplasm) (MLDCP3App), EC 3.4.17.13
   H2O + Two disacharide linked murein units, pentapeptide corsslinked tripeptide (A2pm->A2pm) (middle of chain) -> D-Alanyl-D-alanine + Two disacharide linked murein units, tripeptide crosslinked tripeptide (A2pm->A2pm) (middle of chain)  (periplasm)

8. Murein D,D-carboxypeptidase (murein5p5p) (periplasm) (MDDCP3pp), EC 3.4.16.4
   H2O + Two linked disacharide pentapeptide murein units (uncrosslinked, middle of chain) -> D-Alanine + Two linked disacharide pentapeptide and tetrapeptide murein units (uncrosslinked, middle of chain)  (periplasm)
   Genes: WP_090656948.1

9. Murein D,D-carboxypeptidase (murein5p4p) (periplasm) (MDDCP4pp), EC 3.4.16.4
   H2O + Two linked disacharide pentapeptide and tetrapeptide murein units (uncrosslinked, middle of chain) -> D-Alanine + Two linked disacharide tetrapeptide murein units (uncrosslinked, middle of chain)  (periplasm)
   Genes: WP_090656948.1

10. Murein polymerizing transglycosylase 2 (three linked units) (MPTG2)
   Undecaprenyl-diphospho-N-acetylmuramoyl-(N-acetylglucosamine)-L-ala-D-glu-meso-2,6-diaminopimeloyl-D-ala-D-ala [cytosol] + Two linked disacharide pentapeptide murein units (uncrosslinked, middle of chain) [periplasm] -> H+ [cytosol] + Undecaprenyl diphosphate [cytosol] + Three linked disacharide pentapeptide murein units (uncrosslinked, middle of chain) [periplasm]
   Genes: WP_090654671.1 or WP_090657688.1 or WP_090658807.1

11. Murein crosslinking transpeptidase 1A:(A2pm->D-ala) (periplasm) (MCTP2App)
   Three linked disacharide pentapeptide murein units (uncrosslinked, middle of chain) -> 2 D-Alanine + Three disacharide linked murein units (pentapeptide crosslinked tetrapeptide (A2pm->D-ala) tetrapeptide corsslinked tetrapeptide (A2pm->D-ala)) (middle of chain)  (periplasm)
   Genes: WP_090657688.1 or WP_090662732.1

12. Murein D,D-carboxypeptidase (murein5px4px4p) (periplasm) (MDDCP2pp), EC 3.4.16.4
   H2O + Three disacharide linked murein units (pentapeptide crosslinked tetrapeptide (A2pm->D-ala) tetrapeptide corsslinked tetrapeptide (A2pm->D-ala)) (middle of chain) -> D-Alanine + Three disacharide linked murein units (tetrapeptide crosslinked tetrapeptide (A2pm->D-ala) & tetrapeptide corsslinked tetrapeptide (A2pm->D-ala)) (middle of chain)  (periplasm)
   Genes: WP_090656948.1